# Cell cycle organisation > cytokinesis > cell-plate formation > alpha-AURORA kinase activator (TPXL2/3)

Organism: Avicennia marina
Source: MapMan bin assignment (PLAZA 5.0)

Genes assigned to this bin (2):
- MSTRG.17721
- MSTRG.1918

Identifier: 13.4.2.2
Parent bin: Cell cycle organisation > cytokinesis > cell-plate formation
